Galactose metabolism in Janthinobacterium agaricidamnosum NBRC 102515 = DSM 9628

Class: Carbohydrate metabolism. Proteins placed by automatic annotation (unreviewed entries).

Member: UDP-glucose--hexose-1-phosphate uridylyltransferase (EC 2.7.7.12). Genes: galT (GJA_4234, W0V7N6)
  alpha-D-galactose 1-phosphate + UDP-alpha-D-glucose = alpha-D-glucose 1-phosphate + UDP-alpha-D-galactose [RHEA:13989]
Member: UDP-glucose 4-epimerase (EC 5.1.3.2). Genes: galE (GJA_3984, W0VAI0)
  UDP-alpha-D-glucose = UDP-alpha-D-galactose [RHEA:22168]
